Minicystis-rosea (paromita98/RECONSTRUCTION-OF-GENOME-SCALE-METABOLIC-MODEL): oxalate degradation II
Organism: Minicystis rosea
3 reactions and 1 gene.

- H+ + Oxalate + Succinyl-CoA <-> Succinate + Oxalyl-CoA in the cytosol. Succinyl-CoA:oxalate CoA-transferase (EC 2.8.3.2), no gene assigned. KEGG R01559; MetaNetX MNXR107052.
- H+ + Oxalyl-CoA -> CO2 + Formyl-CoA in the cytosol. oxalyl-CoA carboxy-lyase (formyl-CoA-forming) (EC 4.1.1.8), encoded by NZ_CP016211_1_11043559_11041991. KEGG R01908; MetaNetX MNXR102239.
- Oxalate + Formyl-CoA <-> Formate + Oxalyl-CoA in the cytosol. formyl-CoA:oxalate CoA-transferase (EC 2.8.3.16), no gene assigned. KEGG R07290; MetaNetX MNXR99616.